1-deoxy-D-xylulose 5-phosphate biosynthesis in Gluconacetobacter tumulisoli

Class: Metabolic intermediate biosynthesis. Proteins placed by automatic annotation (unreviewed entries).

Other members. Genes: HLH28_17830 (A0A7W4KAK9)
